Riboflavin biosynthesis in Burkholderia puraquae

Class: Cofactor biosynthesis. Proteins placed by automatic annotation (unreviewed entries).

Sub-pathway: 2-hydroxy-3-oxobutyl phosphate from D-ribulose 5-phosphate
Step 1 of 1: 3,4-dihydroxy-2-butanone-4-phosphate synthase (EC 4.1.99.12). Genes: ribB (B7G54_30125, A0A1X1P8X2), ribB (B7G54_14395, A0A1X1PI49), ribB (B7G54_02605, A0A1X1PQ25)
  D-ribulose 5-phosphate = (2S)-2-hydroxy-3-oxobutyl phosphate + formate + H(+) [RHEA:18457]

Sub-pathway: 5-amino-6-(D-ribitylamino)uracil from GTP
Step 1 of 4: GTP cyclohydrolase II (EC 3.5.4.25). Genes: ribA (B7G54_00335, A0A1X1PN26)
  GTP + 4 H2O = 2,5-diamino-6-hydroxy-4-(5-phosphoribosylamino)-pyrimidine + formate + 2 phosphate + 3 H(+) [RHEA:23704]
Step 2 of 4: diaminohydroxyphosphoribosylaminopyrimidine deaminase (EC 3.5.4.26); 5-amino-6-(5-phosphoribosylamino)uracil reductase (EC 1.1.1.193). Genes: B7G54_14420 (A0A1X1PHB5)
  2,5-diamino-6-hydroxy-4-(5-phosphoribosylamino)-pyrimidine + H2O + H(+) = 5-amino-6-(5-phospho-D-ribosylamino)uracil + NH4(+) [RHEA:21868]
  5-amino-6-(5-phospho-D-ribitylamino)uracil + NADP(+) = 5-amino-6-(5-phospho-D-ribosylamino)uracil + NADPH + H(+) [RHEA:17845]

Sub-pathway: riboflavin from 2-hydroxy-3-oxobutyl phosphate and 5-amino-6-(D-ribitylamino)uracil
Step 1 of 2: 6,7-dimethyl-8-ribityllumazine synthase (EC 2.5.1.78). Genes: ribH (B7G54_14390, A0A1X1PHF1)
  (2S)-2-hydroxy-3-oxobutyl phosphate + 5-amino-6-(D-ribitylamino)uracil = 6,7-dimethyl-8-(1-D-ribityl)lumazine + phosphate + 2 H2O + H(+) [RHEA:26152]
